Type IV secretion system in Candidatus Methanoliparum sp. LAM-1

Genome GCF_020885915.1 (Euryarchaeota); 1 of 18 orthologous groups present.

- VirB11, Type IV secretion system ATPase VirB11/Archaellum biosynthesis ATPase ArlI/FlaI (COG0630): LPC15_RS01840 (WP_229235008.1, 652 aa)
Not found in this genome: VirB1 (COG6031), VirB2 (COG3838), VirB3 (COG3702), VirB4 (COG3451), VirB5 (COG6032), VirB6 (COG3704), VirB7 (COG6033), VirB8 (COG3736), VirB9 (COG3504), VirB10 (COG2948), VirD2 (COG3843), VirD4 (COG3505), VirJ (COG3946), TraF (COG4959), TrbD (COG5268), TrbF (COG3701), TrbL (COG3846)
